Organism: Letharia columbiana. Proteins placed by automatic annotation (unreviewed entries).

Sub-pathway: (S)-3-hydroxy-3-methylglutaryl-CoA from 3-isovaleryl-CoA
Step 2 of 3: methylcrotonoyl-CoA carboxylase (EC 6.4.1.4). Genes: HO173_002353 (A0A8H6G3D7)
  3-methylbut-2-enoyl-CoA + hydrogencarbonate + ATP = 3-methyl-(2E)-glutaconyl-CoA + ADP + phosphate + H(+) [RHEA:13589]

Pathway: L-leucine degradation (amino-acid degradation) in Letharia columbiana.
